# Redox homeostasis > glutathione-based redox regulation > glutathione degradation > gamma-glutamyl cyclotransferase

Organism: Calamus simplicifolius
Source: MapMan bin assignment (PLAZA 5.0)

Genes assigned to this bin (16):
CALSI_Maker00007137, CALSI_Maker00011449, CALSI_Maker00013425, CALSI_Maker00016243, CALSI_Maker00016476, CALSI_Maker00016766, CALSI_Maker00016958, CALSI_Maker00020547, CALSI_Maker00025535, CALSI_Maker00026822, CALSI_Maker00027171, CALSI_Maker00033885, CALSI_Maker00036656, CALSI_Maker00040272, CALSI_Maker00042131, CALSI_Maker00043308

Identifier: 10.3.2.1
Parent bin: Redox homeostasis > glutathione-based redox regulation > glutathione degradation
